Clusters of the STRING functional association network
Organism: Bacillus mycoides

Mixed, incl. Cell wall assembly, and Hexose phosphate transport: B7492_28170, ARJ24818.1, ARJ24822.1, ARJ24824.1, ARJ24827.1, ARJ24828.1
Galactose metabolic process, and Carbohydrate binding: ARJ19986.1, ARJ19987.1, ARJ21336.1, ARJ21337.1, ARJ24826.1
Mixed, incl. Flavodoxin-like fold, and Maltose acetyltransferase: B7492_05585, ARJ20730.1, ARJ21532.1, ARJ21533.1, ARJ21534.1, ARJ22157.1, B7492_16580, ARJ22724.1
Polysaccharide deacetylase, and SdpI/YfhL protein family: pdaB, ARJ19936.1, ARJ21528.1, ARJ21644.1, ARJ21645.1, B7492_15785, pdaB-2, B7492_26040, ARJ24456.1, ARJ24457.1, ARJ24770.1, ARJ24804.1
NodB homology domain: ARJ21528.1, B7492_15785, pdaB-2, ARJ24770.1, ARJ24804.1
Mostly uncharacterized, incl. Glycosyl transferases group 1, and Glyoxalase-like domain: ARJ20167.1, ARJ20169.1, ARJ20170.1, ARJ20171.1, ARJ20172.1, ARJ20174.1, brnQ-4, ARJ21598.1, ARJ21599.1, ARJ21600.1, ARJ22199.1, ARJ22200.1, ARJ22201.1, ARJ23109.1, ARJ23110.1, ARJ24521.1, ARJ24522.1
Mixed, incl. Glycosyl transferases group 1, and Arsenical pump membrane protein: ARJ22199.1, ARJ22200.1, ARJ22201.1, ARJ24521.1, ARJ24522.1
Transferase activity, transferring alkyl or aryl (other than methyl) groups, and Sporulation: ARJ20167.1, ARJ20169.1, ARJ20170.1, ARJ20171.1, ARJ20172.1
Mixed, incl. DegV, and HxlR-like helix-turn-helix: ndoAI, ndoA, ARJ25055.1, ccmA, rex, ARJ20699.1, ARJ20700.1, ARJ20701.1, ARJ20702.1, ARJ20703.1, B7492_09825, spoVS, ARJ21939.1, ARJ21942.1, ARJ25118.1, ARJ22329.1, ARJ22331.1, B7492_15305, ARJ23422.1, ARJ23423.1, hxlR, ARJ25195.1, ARJ24763.1, degV, ARJ24765.1, ARJ24766.1, ARJ25015.1, ARJ25016.1
Mixed, incl. DegV, and Hly-III: ccmA, rex, spoVS, ARJ21939.1, ARJ21942.1, ARJ25118.1, ARJ22331.1, B7492_15305, ARJ23422.1, ARJ23423.1, ARJ24763.1, degV, ARJ24765.1, ARJ24766.1, ARJ25015.1, ARJ25016.1
Mixed, incl. DegV, and DhaL domain: spoVS, ARJ25118.1, ARJ22331.1, B7492_15305, ARJ23422.1, ARJ23423.1, ARJ24763.1, degV, ARJ24765.1, ARJ24766.1
DegV, and DhaL domain: ARJ25118.1, ARJ22331.1, B7492_15305, ARJ23422.1, ARJ23423.1
Mixed, incl. HxlR-like helix-turn-helix, and Predicted permease: ndoAI, ndoA, ARJ25055.1, ARJ20699.1, ARJ20700.1, ARJ20701.1, ARJ20702.1, ARJ20703.1, B7492_09825, ARJ22329.1, hxlR, ARJ25195.1
HxlR-like helix-turn-helix, and YqgF/RNase H-like domain: ndoAI, ndoA, ARJ25055.1, B7492_09825, ARJ22329.1
Mixed, incl. Predicted permease, and Transcription regulator PadR, N-terminal: ARJ20699.1, ARJ20700.1, ARJ20701.1, ARJ20702.1, ARJ20703.1
Mixed, incl. RNA 2-O ribose methyltransferase substrate binding, and Pseudouridine synthase, RluC/RluD: cysS, mrnC, ARJ19877.1, ARJ19878.1, sigH, ARJ20929.1, ARJ21023.1, cgtA, engB, lon, ARJ24131.1, gidB, mnmG, mnmE
Mostly uncharacterized, incl. Glycoside metabolic process, and Disulphide isomerase: pnuC, ARJ20955.1, ARJ20985.1, ARJ20986.1, ARJ20987.1, ARJ20988.1, ARJ20989.1, ARJ20990.1, ARJ20991.1, ARJ21244.1, ARJ21281.1, ARJ21282.1, mgsA, bshB1, bshA, cca, brnQ-5, csaA, ARJ21732.1, ARJ21903.1, ARJ21944.1, ARJ22005.1, ARJ22006.1, ARJ22301.1, ARJ22302.1, B7492_15945, blm, ARJ23033.1, bshB2, ARJ23056.1, ARJ23285.1, BshB2, bshC, ARJ23714.1, ARJ24079.1, ARJ24080.1, ARJ24081.1, ARJ25205.1, ARJ24261.1, ARJ24262.1, ARJ24923.1, ARJ24953.1, ARJ24954.1, ARJ24957.1
Mixed, incl. Glycoside metabolic process, and Disulphide isomerase: pnuC, ARJ20955.1, ARJ21244.1, ARJ21281.1, ARJ21282.1, mgsA, bshB1, bshA, cca, brnQ-5, csaA, ARJ21732.1, ARJ21903.1, ARJ21944.1, ARJ22005.1, ARJ22006.1, ARJ22301.1, ARJ22302.1, B7492_15945, blm, ARJ23033.1, bshB2, ARJ23056.1, ARJ23285.1, BshB2, bshC, ARJ23714.1, ARJ25205.1, ARJ24261.1, ARJ24262.1, ARJ24923.1, ARJ24953.1, ARJ24954.1, ARJ24957.1
Mixed, incl. Glycoside metabolic process, and Disulphide isomerase: ARJ21244.1, ARJ21281.1, ARJ21282.1, mgsA, bshB1, bshA, cca, ARJ21903.1, ARJ21944.1, ARJ22301.1, ARJ22302.1, B7492_15945, bshB2, ARJ23056.1, ARJ23285.1, BshB2, bshC, ARJ23714.1, ARJ25205.1, ARJ24261.1, ARJ24262.1, ARJ24953.1, ARJ24954.1, ARJ24957.1
Mixed, incl. Glycoside metabolic process, and Disulphide isomerase: ARJ21244.1, ARJ21281.1, ARJ21282.1, mgsA, bshB1, bshA, cca, ARJ21903.1, ARJ22301.1, ARJ22302.1, B7492_15945, bshB2, ARJ23056.1, BshB2, bshC, ARJ23714.1
Mixed, incl. Disulphide isomerase, and GlcNAc-PI de-N-acetylase: ARJ21244.1, ARJ21903.1, B7492_15945, BshB2, bshC, ARJ23714.1
Mixed, incl. Pseudouridine synthase, RluC/RluD, and MnmG, N-terminal domain: ARJ20929.1, ARJ21023.1, cgtA, ARJ24131.1, gidB, mnmG, mnmE
Bacillithiol metabolic process, and RNA adenylyltransferase activity: ARJ21282.1, mgsA, bshB1, bshA, cca
Mixed, incl. Copper chaperone SCO1/SenC, and Cytochrome-c oxidase activity: ARJ21944.1, ARJ23285.1, ARJ24953.1, ARJ24954.1, ARJ24957.1
Mixed, incl. Collagen binding domain, and Domain of unknown function (DUF3784): pnuC, ARJ20955.1, blm, ARJ23033.1, ARJ24923.1
Mixed, incl. Enoyl-(Acyl carrier protein) reductase, and ABC-2 family transporter protein: ARJ20985.1, ARJ20986.1, ARJ20987.1, ARJ20988.1, ARJ20989.1, ARJ20990.1, ARJ20991.1
Mixed, incl. Major facilitator superfamily, and Protein carboxylation: ARJ20413.1, ARJ21514.1, ARJ21515.1, ARJ21517.1, ARJ21518.1, ARJ21519.1, ARJ21901.1, ARJ21902.1, ARJ21904.1, ARJ21906.1, ARJ21907.1, ARJ21908.1, ARJ21909.1, ARJ23670.1, ARJ23671.1, ARJ24320.1
Mixed, incl. MFS_1 like family, and rRNA (guanine) methyltransferase activity: ARJ20413.1, ARJ21519.1, ARJ21904.1, ARJ23670.1, ARJ23671.1, ARJ24320.1
Mixed, incl. Protein carboxylation, and Methyltransferase small domain: ARJ21901.1, ARJ21902.1, ARJ21906.1, ARJ21907.1, ARJ21908.1, ARJ21909.1
His Kinase A (phosphoacceptor) domain, and Transcriptional regulatory protein, C terminal: ARJ20031.1, ARJ20032.1, ARJ20173.1, ARJ25060.1, ARJ20319.1, ARJ20331.1, ARJ20332.1, ARJ20397.1, ARJ20398.1, ARJ20842.1, ARJ20843.1, ARJ21062.1, ARJ21066.1, ARJ21208.1, ARJ21212.1, ARJ21560.1, ARJ21561.1, bmrA, ARJ21640.1, ARJ21641.1, ARJ21642.1, ARJ25120.1, B7492_13375, ARJ22162.1, ARJ22238.1, ARJ22239.1, ARJ22283.1, ARJ22284.1, ARJ22351.1, ARJ22492.1, ARJ22493.1, ARJ22742.1, ARJ22743.1, ARJ22744.1, ARJ22771.1, ARJ22772.1, ARJ22797.1, ARJ25148.1, ARJ22957.1, ARJ23010.1, ARJ23011.1, ARJ23012.1, ARJ23154.1, ARJ23575.1, ARJ24252.1, ARJ25204.1, ARJ24350.1, ARJ24351.1, ARJ24461.1, ARJ24462.1, ARJ24486.1, ARJ24487.1, ARJ24630.1, ARJ24631.1, ARJ24693.1, ARJ25228.1, ARJ24825.1
His Kinase A (phosphoacceptor) domain, and Transcriptional regulatory protein, C terminal: ARJ20031.1, ARJ20032.1, ARJ20173.1, ARJ25060.1, ARJ20319.1, ARJ20331.1, ARJ20332.1, ARJ20397.1, ARJ20398.1, ARJ20842.1, ARJ20843.1, ARJ21062.1, ARJ21066.1, ARJ21208.1, ARJ21212.1, ARJ21560.1, ARJ21561.1, ARJ25120.1, B7492_13375, ARJ22162.1, ARJ22238.1, ARJ22239.1, ARJ22283.1, ARJ22284.1, ARJ22351.1, ARJ22492.1, ARJ22493.1, ARJ22771.1, ARJ22772.1, ARJ22797.1, ARJ25148.1, ARJ22957.1, ARJ23010.1, ARJ23011.1, ARJ23012.1, ARJ23154.1, ARJ23575.1, ARJ24252.1, ARJ25204.1, ARJ24350.1, ARJ24351.1, ARJ24461.1, ARJ24462.1, ARJ24486.1, ARJ24487.1, ARJ24630.1, ARJ24631.1, ARJ24693.1, ARJ25228.1, ARJ24825.1
His Kinase A (phosphoacceptor) domain, and Transcriptional regulatory protein, C terminal: ARJ20031.1, ARJ20032.1, ARJ20173.1, ARJ25060.1, ARJ20319.1, ARJ20331.1, ARJ20332.1, ARJ20397.1, ARJ20398.1, ARJ20842.1, ARJ20843.1, ARJ21062.1, ARJ21066.1, ARJ21208.1, ARJ21212.1, ARJ21560.1, ARJ21561.1, B7492_13375, ARJ22162.1, ARJ22238.1, ARJ22239.1, ARJ22283.1, ARJ22284.1, ARJ22351.1, ARJ22492.1, ARJ22493.1, ARJ22771.1, ARJ22772.1, ARJ22797.1, ARJ25148.1, ARJ22957.1, ARJ23154.1, ARJ23575.1, ARJ24350.1, ARJ24351.1, ARJ24461.1, ARJ24462.1, ARJ24486.1, ARJ24487.1, ARJ24630.1, ARJ24631.1, ARJ25228.1, ARJ24825.1
His Kinase A (phosphoacceptor) domain, and Transcriptional regulatory protein, C terminal: ARJ20031.1, ARJ20032.1, ARJ20173.1, ARJ25060.1, ARJ20319.1, ARJ20331.1, ARJ20332.1, ARJ20397.1, ARJ20398.1, ARJ21062.1, ARJ21066.1, ARJ21208.1, ARJ21212.1, ARJ21560.1, ARJ21561.1, B7492_13375, ARJ22162.1, ARJ22238.1, ARJ22239.1, ARJ22283.1, ARJ22284.1, ARJ22351.1, ARJ22492.1, ARJ22493.1, ARJ22771.1, ARJ22772.1, ARJ23154.1, ARJ23575.1, ARJ24350.1, ARJ24351.1, ARJ24461.1, ARJ24462.1, ARJ24486.1, ARJ24487.1, ARJ24630.1, ARJ24631.1, ARJ25228.1, ARJ24825.1
His Kinase A (phosphoacceptor) domain, and Transcriptional regulatory protein, C terminal: ARJ20031.1, ARJ20032.1, ARJ20173.1, ARJ25060.1, ARJ20319.1, ARJ20331.1, ARJ20332.1, ARJ21062.1, ARJ21212.1, ARJ21560.1, ARJ21561.1, ARJ22238.1, ARJ22239.1, ARJ22283.1, ARJ22284.1, ARJ22492.1, ARJ22493.1, ARJ22771.1, ARJ22772.1, ARJ23575.1, ARJ24350.1, ARJ24351.1, ARJ24461.1, ARJ24462.1, ARJ24486.1, ARJ24487.1, ARJ24630.1, ARJ25228.1, ARJ24825.1
His Kinase A (phosphoacceptor) domain, and Transcriptional regulatory protein, C terminal: ARJ20173.1, ARJ25060.1, ARJ20319.1, ARJ20331.1, ARJ20332.1, ARJ21062.1, ARJ21560.1, ARJ21561.1, ARJ22492.1, ARJ22493.1, ARJ22771.1, ARJ22772.1, ARJ23575.1, ARJ24350.1, ARJ24351.1, ARJ24461.1, ARJ24462.1, ARJ25228.1, ARJ24825.1
His Kinase A (phosphoacceptor) domain, and OmpR/PhoB-type DNA-binding domain: ARJ25060.1, ARJ20319.1, ARJ21062.1, ARJ21560.1, ARJ21561.1, ARJ22492.1, ARJ22493.1, ARJ23575.1, ARJ24350.1, ARJ24351.1, ARJ25228.1, ARJ24825.1
Phosphorelay sensor kinase activity, and OmpR/PhoB-type DNA-binding domain: ARJ21560.1, ARJ21561.1, ARJ23575.1, ARJ24350.1, ARJ24351.1, ARJ25228.1, ARJ24825.1
Mixed, incl. Ribonuclease III family, and Bacterial regulatory proteins, luxR family: cysS, mrnC, ARJ19877.1, ARJ19878.1, sigH
Vancomycin resistance, and Cellular response to phosphate starvation: ARJ21212.1, ARJ22283.1, ARJ22284.1, ARJ24486.1, ARJ24487.1, ARJ24630.1
PAS fold-4, and Two-component regulatory system: ARJ20397.1, ARJ20398.1, ARJ21208.1, ARJ22351.1, ARJ23154.1, ARJ24631.1
